Organism: Camelina sativa

Inferred computationally, by protein orthology, from the curated rice pathway; names of forms and residue numbers follow that pathway's proteins.

Steps (the source gives no order):

Reaction 1: Translocation of FDML1:FDML2 heterodimer
Inputs: FDML1:FDML2 heterodimer
Outputs: FDML1:FDML2 heterodimer
Takes place in: cytosol
Where:
  FDML1:FDML2 heterodimer = complex of Homologues of FDML1, Ghost homologue of FDML2
  Homologues of FDML1 = any of LOC104726521, Csa17g019200, Csa06g022430, LOC104780678, LOC104776724, LOC104772722, LOC104745474, Csa18g032690, LOC104736622, FDM3, LOC104711358, LOC104762052

Reaction 2: Translocation of Hd3a:14-3-3 protein heterotetramer
Inputs: Hd3a:GF14C heterotetramer
Outputs: Hd3a:GF14C heterotetramer
Takes place in: cytosol
Where:
  Hd3a:GF14C heterotetramer = complex of 2 Homologues of 14-3-3 (LOC_Os02g36974), 2 Ghost homologue of Hd3a
  Homologues of 14-3-3 (LOC_Os02g36974) = any of LOC104732995, LOC104763866, LOC104705890, LOC104744330, Csa11g081240, LOC104769858, LOC104724209, LOC104735629, Csa02g042980, LOC104775989, LOC104719517

Reaction 3: Formation of MADS1:MADS58 heterodimer
Inputs: Homologues of MADS3 + Homologues of MADS1
Outputs: MADS1:MADS3 heterodimer
Takes place in: nucleoplasm
Where:
  Homologues of MADS3 = any of Csa11g028470, Csa05g008730, Csa06g036530, Csa12g042770, Csa04g059420, Csa04g046300, Csa06g048980, LOC104712563
  Homologues of MADS1 = any of LOC104783139, LOC104793527, LOC104784761
  MADS1:MADS3 heterodimer = complex of Homologues of MADS1, Homologues of MADS3

Reaction 4: Formation of MADS1:MADS13 heterodimer
Inputs: Homologues of MADS3 + Homologues of MADS1
Outputs: MADS1:MADS3 heterodimer
Takes place in: nucleoplasm

Reaction 5: Formation of MADS1:MADS3 heterodimer
Inputs: Homologues of MADS3 + Homologues of MADS1
Outputs: MADS1:MADS3 heterodimer
Takes place in: nucleoplasm

Participating genes (34): Csa02g042980, Csa04g046300, Csa04g059420, Csa05g008730, Csa06g022430, Csa06g036530, Csa06g048980, Csa11g028470, Csa11g081240, Csa12g042770, Csa17g019200, Csa18g032690, FDM3, LOC104705890, LOC104711358, LOC104712563, LOC104719517, LOC104724209, LOC104726521, LOC104732995, LOC104735629, LOC104736622, LOC104744330, LOC104745474, LOC104762052, LOC104763866, LOC104769858, LOC104772722, LOC104775989, LOC104776724, LOC104780678, LOC104783139, LOC104784761, LOC104793527

These steps make up the pathway: Flower development
Plant Reactome R-CST-9609102; GO: flower development (GO:0009908)

Parent pathway: Reproductive structure development